External stimuli response > light > UV-B light > photoreceptor (UVR8)
Lupinus albus, MapMan bin assignment (PLAZA 5.0)

Identifier: 26.1.3.1
Parent bin: External stimuli response > light > UV-B light

Genes assigned to this bin (3):
- Lalb_Chr08g0238151
- Lalb_Chr11g0068661
- Lalb_Chr12g0203031
